Molybdopterin biosynthesis in Aliivibrio fischeri ES114

Genome GCF_000011805.1 (Gammaproteobacteria); 12 of 12 orthologous groups present.

- ModA, ABC-type molybdate transport system, periplasmic component (COG0725): VF_RS14925 (WP_011263179.1, 245 aa)
- ModB, ABC-type molybdate transport system, permease component (COG4149): VF_RS14930 (WP_005422234.1, 229 aa)
- ModC, ABC-type molybdate transport system, ATPase component (COG4148): VF_RS14935 (WP_011263180.1, 364 aa)
- MoaA, GTP 3',8-cyclase MoaA (COG2896; EC 4.1.99.22): VF_RS04910 (WP_005418584.1, 329 aa)
- MoaC, Molybdenum cofactor biosynthesis enzyme MoaC (COG0315; EC 4.6.1.17): VF_RS04915 (WP_005418586.1, 159 aa)
- MoaE, Molybdopterin synthase catalytic subunit MoaE (COG0314; EC 2.8.1.12): VF_RS04925 (WP_005418591.1, 148 aa)
- MoaD, Molybdopterin synthase sulfur carrier subunit MoaD (COG1977; EC 2.8.1.12): VF_RS04920 (WP_005418589.1, 81 aa)
- MobA, Molybdopterin-guanine dinucleotide biosynthesis protein A (COG0746; EC 2.7.7.77): VF_RS07250 (WP_011261997.1, 194 aa)
- MobB, Molybdopterin-guanine dinucleotide biosynthesis adapter protein (COG1763): VF_RS07255 (WP_011261998.1, 593 aa)
- ThiF, Molybdopterin biosynthesis adenylyltransferase (COG0476; EC 2.7.7.80): VF_RS00180 (WP_011260915.1, 277 aa), VF_RS08340 (WP_011262175.1, 249 aa)
- MoeA, Molybdopterin Mo-transferase (COG0303; EC 2.10.1.1): VF_RS07255 (WP_011261998.1, 593 aa), VF_RS08335 (WP_011262174.1, 414 aa)
- MoaB, Molybdopterin adenylyltransferase MoaB/MogA (COG0521; EC 2.7.7.75): VF_RS16315 (WP_005422732.1, 178 aa)
